Oxidative phosphorylation in Niallia taxi

Class: Energy metabolism. Proteins placed by automatic annotation (unreviewed entries).

Member: cytochrome-c oxidase (EC 7.1.1.9). Genes: qoxB (EM808_21820, A0A437K6B6), qoxB (EM808_19170, A0A437K757)
  4 Fe(II)-[cytochrome c] + O2 + 8 H(+)(in) = 4 Fe(III)-[cytochrome c] + 2 H2O + 4 H(+)(out) [RHEA:11436]
  2 a quinol + O2 = 2 a quinone + 2 H2O [RHEA:55376]
